Gut microbiome atlas model msp_0918: Sphingolipid metabolism
Organism: unclassified Prevotella (metagenomic species pangenome msp_0918)
5 reactions.
The model file names no subsystems; reactions are grouped by the subsystem or pathway that their identifiers have in BiGG, VMH, KEGG or MetaCyc, so a group may be only a fragment of its pathway.

reaction | equation | compartment | EC | gene rule | PMID
rxn02409: beta-D-Galactosyl-1,4-beta-D-glucosylceramide galactohydrolase | H2O + LacCer => beta D-Galactose + Glucocerebroside | cytosol | 3.2.1.23 | - | -
rxn02821: Acylneuraminyl hydrolase | H2O + GM4 => Neu5Ac + Cerebroside | cytosol | 3.2.1.18 | - | -
rxn06798: Sulfatide sulfohydrolase | H2O + Sulfatide => Sulfate + H+ + Cerebroside | cytosol | 3.1.6.1, 3.1.6.8 | - | -
rxn11567: beta-D-Galactosyl-1,4-beta-D-glucosylceramide galactohydrolase | H2O + LacCer => Galactose + Glucocerebroside | cytosol | 3.2.1.23 | - | -
rxn11587: Digalactosylceramide galactohydrolase | H2O + Digalactosylceramide => Galactose + Cerebroside | cytosol | 3.2.1.22 | - | -